Galactose metabolism in Paenactinomyces guangxiensis

Class: Carbohydrate metabolism. Proteins placed by automatic annotation (unreviewed entries).

Member: galactokinase (EC 2.7.1.6). Genes: galK (H1191_07795, A0A7W1WQJ4)
  alpha-D-galactose + ATP = alpha-D-galactose 1-phosphate + ADP + H(+) [RHEA:13553]
Member: UDP-glucose--hexose-1-phosphate uridylyltransferase (EC 2.7.7.12). Genes: galT (H1191_07800, A0A7W2A768)
  alpha-D-galactose 1-phosphate + UDP-alpha-D-glucose = alpha-D-glucose 1-phosphate + UDP-alpha-D-galactose [RHEA:13989]
Member: UDP-glucose 4-epimerase (EC 5.1.3.2). Genes: galE (H1191_07790, A0A7W1WQS1)
  UDP-alpha-D-glucose = UDP-alpha-D-galactose [RHEA:22168]
